Galactose metabolism in Thermostaphylospora chromogena

Class: Carbohydrate metabolism. Proteins placed by automatic annotation (unreviewed entries).

Member: galactokinase (EC 2.7.1.6). Genes: galK (SAMN04489764_3172, A0A1H1FT12)
  alpha-D-galactose + ATP = alpha-D-galactose 1-phosphate + ADP + H(+) [RHEA:13553]
Member: UDP-glucose--hexose-1-phosphate uridylyltransferase (EC 2.7.7.12). Genes: SAMN04489764_5240 (A0A1H1I5R8)
  alpha-D-galactose 1-phosphate + UDP-alpha-D-glucose = alpha-D-glucose 1-phosphate + UDP-alpha-D-galactose [RHEA:13989]
Member: UDP-glucose 4-epimerase (EC 5.1.3.2). Genes: SAMN04489764_2405 (A0A1H1EBP7)
  UDP-alpha-D-glucose = UDP-alpha-D-galactose [RHEA:22168]
